A KEGG organism pathway
Organism: Sphingorhabdus lacus (Prokaryotes > Bacteria > Alphaproteobacteria > Sphingorhabdus)
Derived from the reference map by orthology, which does not show that the pathway is active here.
Only part of this genome's gene assignments is listed here.

Reactions:
  Benzoylacetyl-CoA => Acetyl-CoA + Benzoyl-CoA. Benzoylacetyl-CoA + CoA <=> Benzoyl-CoA + Acetyl-CoA (R05506, EC 2.3.1.16). Catalysed by acetyl-CoA acyltransferase: EUU25_08570, EUU25_11515, EUU25_14950.

This pathway is Ethylbenzene degradation - Sphingorhabdus lacus.
KEGG pathway slaa00642
Class: Metabolism > Xenobiotics biodegradation and metabolism
